BAZ2B: predicted functional interactions
Reactome functional interaction network. Organism: Homo sapiens.

BAZ2B has a predicted functional interaction (classifier score) with CHD6 (0.88), SMARCA1 (0.93), ZBTB8A (0.94).